Protein biosynthesis > ribosome biogenesis > small ribosomal subunit (SSU) > SSU processome > pre-40S ribosomal subunit nuclear assembly > UtpC module > assembly factor (RRP7)
Selaginella moellendorffii, MapMan bin assignment (PLAZA 5.0)

Identifier: 17.1.3.2.1.4.2
Parent bin: Protein biosynthesis > ribosome biogenesis > small ribosomal subunit (SSU) > SSU processome > pre-40S ribosomal subunit nuclear assembly > UtpC module

Genes assigned to this bin (2):
- SMO196G0176
- SMO234G0023
